# Pancreatic secretion - Miniopterus natalensis (Natal long-fingered bat)
KEGG pathway mna04972
Organism: Miniopterus natalensis (Natal long-fingered bat) (Eukaryotes > Animals > Mammals > Chiroptera)
Projected from a reference pathway through KEGG orthologs, so not all of it need apply to this organism.
Class: Organismal Systems > Digestive system

[Interactions and regulation (reference wiring, genes placed by orthology)]
Acetylcholine activates CHRM3.
CHRM3 activates GNAQ.
GNAQ activates PLCB4 group (PLCB4, PLCB1, PLCB3, PLCB2).
PLCB4 group activates Diacylglycerol and D-myo-Inositol 1,4,5-trisphosphate.
Diacylglycerol activates PRKCA/PRKCB/PRKCG.
D-myo-Inositol 1,4,5-trisphosphate activates ITPR1/ITPR2/ITPR3.
CCK is linked to CCKAR (relation type not given).
CCKAR activates GNAQ.
Calcium cation acts indirectly on KCNQ1.
Calcium cation activates CLCA1/CLCA2/CLCA4 and KCNMA1.
Cyclic ADP-ribose activates RYR2/107527206 [RYR2].
Calcium cation activates RYR2/107527206 [RYR2].
Nicotinic acid adenine dinucleotide phosphate activates TPCN2.
SCTR activates GNAS/107529353 [GNAS].
GNAS/107529353 [GNAS] activates ADCY1 group (ADCY1, ADCY2, ADCY3, ADCY4, ADCY5, ADCY6, ADCY7, ADCY8, ADCY9).
ADCY1 group activates 3',5'-Cyclic AMP.
3',5'-Cyclic AMP indirectly activates KCNMA1 and CFTR.

[Genes]
PLA2G10 (107524380): group 10 secretory phospholipase A2-like [K01047; EC 3.1.1.4]
PLA2G3 (107526176): LOW QUALITY PROTEIN: group 3 secretory phospholipase A2 [K01047; EC 3.1.1.4]
PLA2G1B (107528479): phospholipase A2 [K01047; EC 3.1.1.4]
PLA2G12A (107534370): group XIIA secretory phospholipase A2 [K01047; EC 3.1.1.4]
PLA2G2A (107538317): phospholipase A2, membrane associated [K01047; EC 3.1.1.4]
PLA2G2E (107538382): group IIE secretory phospholipase A2 [K01047; EC 3.1.1.4]
PLA2G2C (107538385): putative inactive group IIC secretory phospholipase A2 [K01047; EC 3.1.1.4]
PLA2G2F (107538464): group IIF secretory phospholipase A2 [K01047; EC 3.1.1.4]
PLA2G5 (107538466): calcium-dependent phospholipase A2 [K01047; EC 3.1.1.4]
PLA2G2D (107538467): group IID secretory phospholipase A2 [K01047; EC 3.1.1.4]
PLA2G12B (107545802): group XIIB secretory phospholipase A2-like protein [K01047; EC 3.1.1.4]
AMY2B (107537180): alpha-amylase 2B [K01176; EC 3.2.1.1]
CPB1 (107544050): carboxypeptidase B [K01291; EC 3.4.17.2]
CPA2 (107537391): carboxypeptidase A2 [K01298; EC 3.4.17.15]
CPB2 (107542259): carboxypeptidase B2 [K01300; EC 3.4.17.20]
107525597: chymotrypsinogen B2 [K01310; EC 3.4.21.1]
107525608: chymotrypsinogen 2 [K01310; EC 3.4.21.1]
PRSS2 (107523808): trypsin-2 [K01312; EC 3.4.21.4]
107531084: cationic trypsin-3 [K01312; EC 3.4.21.4]
CELA3B (107538379): proproteinase E [K01345; EC 3.4.21.70]
107531541: chymotrypsin-like elastase family member 2A [K01346; EC 3.4.21.71]
FXYD2 (107530783): sodium/potassium-transporting ATPase subunit gamma [K01538]
ATP1A3 (107534181): sodium/potassium-transporting ATPase subunit alpha-3 isoform X1 [K01539; EC 7.2.2.13]
ATP1A4 (107538456): sodium/potassium-transporting ATPase subunit alpha-4 [K01539; EC 7.2.2.13]
ATP1A1 (107545330): sodium/potassium-transporting ATPase subunit alpha-1 [K01539; EC 7.2.2.13]
ATP1B1 (107529056): sodium/potassium-transporting ATPase subunit beta-1 [K01540]
107534499: sodium/potassium-transporting ATPase subunit beta [K01540]
ATP1B3 (107534704): sodium/potassium-transporting ATPase subunit beta-3 [K01540]
ATP1B4 (107537932): protein ATP1B4 isoform X1 [K01540]
ATP1B2 (107544529): sodium/potassium-transporting ATPase subunit beta-2 [K01540]
PRKCA (107538300): protein kinase C alpha type [K02677; EC 2.7.11.13]
CHRM3 (107542477): muscarinic acetylcholine receptor M3 [K04131]
CCKAR (107541217): cholecystokinin receptor type A [K04194]
RAP1A (107545324): ras-related protein Rap-1A [K04353]
RAC1 (107537599): LOW QUALITY PROTEIN: ras-related C3 botulinum toxin substrate 1 [K04392]
RHOA (107529450): transforming protein RhoA [K04513]
SCTR (107534638): secretin receptor [K04588]
GNAS (107529329): guanine nucleotide-binding protein G(s) subunit alpha isoforms short isoform X1 [K04632]
107529353: neuroendocrine secretory protein 55-like [K04632]
GNAQ (107544926): guanine nucleotide-binding protein G(q) subunit alpha [K04634]
KCNQ1 (107539908): potassium voltage-gated channel subfamily KQT member 1 [K04926]
KCNMA1 (107545799): calcium-activated potassium channel subunit alpha-1 [K04936]
ITPR1 (107529142): inositol 1,4,5-trisphosphate receptor type 1 [K04958]
ITPR2 (107525255): inositol 1,4,5-trisphosphate receptor type 2 [K04959]
ITPR3 (107541588): inositol 1,4,5-trisphosphate receptor type 3 [K04960]
107527206: ryanodine receptor 2 [K04962]
RYR2 (107542403): ryanodine receptor 2 [K04962]
TRPC1 (107537975): short transient receptor potential channel 1 [K04964]
CLCA1 (107543176): calcium-activated chloride channel regulator 1 [K05027]
CLCA2 (107543189): calcium-activated chloride channel regulator 2 [K05028]
CLCA4 (107543177): calcium-activated chloride channel regulator 3/4 [K05030]
CFTR (107524880): cystic fibrosis transmembrane conductance regulator [K05031; EC 5.6.1.6]
CCK (107524323): cholecystokinin [K05226]
SLC9A1 (107540015): sodium/hydrogen exchanger 1 [K05742]
ATP2B2 (107534770): plasma membrane calcium-transporting ATPase 2 isoform X1 [K05850; EC 7.2.2.10]
ATP2B4 (107538560): plasma membrane calcium-transporting ATPase 4 isoform X1 [K05850; EC 7.2.2.10]
ATP2B3 (107538818): plasma membrane calcium-transporting ATPase 3 isoform X1 [K05850; EC 7.2.2.10]
ATP2B1 (107538895): plasma membrane calcium-transporting ATPase 1 [K05850; EC 7.2.2.10]
ATP2A3 (107528003): sarcoplasmic/endoplasmic reticulum calcium ATPase 3 [K05853; EC 7.2.2.10]
ATP2A2 (107529595): sarcoplasmic/endoplasmic reticulum calcium ATPase 2 [K05853; EC 7.2.2.10]
ATP2A1 (107541012): sarcoplasmic/endoplasmic reticulum calcium ATPase 1 [K05853; EC 7.2.2.10]
PLCB4 (107536366): 1-phosphatidylinositol 4,5-bisphosphate phosphodiesterase beta-4 isoform X1 [K05858; EC 3.1.4.11]
PLCB1 (107536369): 1-phosphatidylinositol 4,5-bisphosphate phosphodiesterase beta-1 [K05858; EC 3.1.4.11]
PLCB3 (107539797): 1-phosphatidylinositol 4,5-bisphosphate phosphodiesterase beta-3 [K05858; EC 3.1.4.11]
PLCB2 (107542967): 1-phosphatidylinositol 4,5-bisphosphate phosphodiesterase beta-2 [K05858; EC 3.1.4.11]
RAP1B (107526932): ras-related protein Rap-1b [K07836]
RAB3D (107533276): ras-related protein Rab-3D [K07884]
RAB27B (107546648): ras-related protein Rab-27B [K07886]
RAB8A (107534318): ras-related protein Rab-8A [K07901]
RAB11A (107533797): ras-related protein Rab-11A [K07904]
ADCY1 (107526004): adenylate cyclase type 1 [K08041; EC 4.6.1.1]
ADCY2 (107540528): adenylate cyclase type 2 [K08042; EC 4.6.1.1]
ADCY3 (107534062): adenylate cyclase type 3 [K08043; EC 4.6.1.1]
ADCY4 (107531740): adenylate cyclase type 4 [K08044; EC 4.6.1.1]
ADCY5 (107527242): adenylate cyclase type 5 isoform X1 [K08045; EC 4.6.1.1]
ADCY6 (107528232): adenylate cyclase type 6 isoform X1 [K08046; EC 4.6.1.1]
ADCY7 (107531029): adenylate cyclase type 7 [K08047; EC 4.6.1.1]
ADCY8 (107539500): adenylate cyclase type 8 isoform X1 [K08048; EC 4.6.1.1]
ADCY9 (107535777): adenylate cyclase type 9 isoform X1 [K08049; EC 4.6.1.1]
CPA1 (107537325): carboxypeptidase A1 [K08779; EC 3.4.17.1]
CPA3 (107543971): LOW QUALITY PROTEIN: mast cell carboxypeptidase A [K08780; EC 3.4.17.1]
CTRL (107527878): chymotrypsin-like protease [K09632; EC 3.4.21.-]
SLC12A2 (107540912): solute carrier family 12 member 2 [K10951]
CEL (107524694): bile salt-activated lipase [K12298; EC 3.1.1.3, 3.1.1.13]
SLC4A4 (107532649): solute carrier family 4 (sodium bicarbonate cotransporter), member 4 [K13575]
SLC4A2 (107524905): anion exchange protein 2 [K13855]
PNLIP (107536436): pancreatic triacylglycerol lipase [K14073; EC 3.1.1.3]
PNLIPRP1 (107536439): inactive pancreatic lipase-related protein 1 [K14074; EC 3.1.1.3]
PNLIPRP2 (107536437): pancreatic lipase-related protein 2 [K14075; EC 3.1.1.3]
TPCN2 (107537413): two pore calcium channel protein 2 [K14077]
SLC26A3 (107526636): solute carrier family 26 (chloride anion exchanger), member 3 [K14078]
CA2 (107526484): carbonic anhydrase 2 [K18245; EC 4.2.1.1]
PRKCB (107544745): protein kinase C beta type [K19662; EC 2.7.11.13]
PRKCG (107540426): protein kinase C gamma type [K19663; EC 2.7.11.13]
